Organism: Miscanthus sinensis
Source: MapMan bin assignment (PLAZA 5.0)

Genes assigned to this bin (6):
Misin03G140300, Misin03G140500, Misin04G148400, Misin04G148800, Misin19G050800, Misin19G050900

MapMan bin: Secondary metabolism > terpenoids > carotenoid biosynthesis > apocarotenoids > zaxinone synthase (ZAS)
Identifier: 9.1.6.3.3
Parent bin: Secondary metabolism > terpenoids > carotenoid biosynthesis > apocarotenoids
